Organism: Ostreococcus lucimarinus
Source: MapMan bin assignment (Mercator4 X4, Ensembl Plants 39)

Genes assigned to this bin (1):
- OSTLU_86836 (predicted protein)

MapMan bin: Cell cycle > mitosis and meiosis > meiotic recombination > DNA strand exchange > RAD51c-XRCC3 accessory DSB repair heterodimer > XRCC3 component
Identifier: 13.3.6.4.3.2
Parent bin: Cell cycle > mitosis and meiosis > meiotic recombination > DNA strand exchange > RAD51c-XRCC3 accessory DSB repair heterodimer
